Protein glycosylation in Nyctiprogne leucopyga

Class: Protein modification. Proteins placed by automatic annotation (unreviewed entries).

Member: alpha-1,3-mannosyl-glycoprotein 2-beta-N-acetylglucosaminyltransferase (EC 2.4.1.101). Genes: Mgat1 (NYCLEU_R14101, A0A7L4CSI2)
  N(4)-(alpha-D-Man-(1->3)-[alpha-D-Man-(1->3)-[alpha-D-Man-(1->6)]-alpha-D-Man-(1->6)]-beta-D-Man-(1->4)-beta-D-GlcNAc-(1->4)-beta-D-GlcNAc)-L-asparaginyl-[protein] (N-glucan mannose isomer 5A1,2) + UDP-N-acetyl-alpha-D-glucosamine = N(4)-{beta-D-GlcNAc-(1->2)-alpha-D-Man-(1->3)-[alpha-D-Man-(1->3)-[alpha-D-Man-(1->6)]-alpha-D-Man-(1->6)]-beta-D-Man-(1->4)-beta-D-GlcNAc-(1->4)-beta-D-GlcNAc}-L-asparaginyl-[protein] + UDP + H(+) [RHEA:11456]
Member: alpha-1,6-mannosyl-glycoprotein 2-beta-N-acetylglucosaminyltransferase (EC 2.4.1.143). Genes: Mgat2 (NYCLEU_R14086, A0A7L4CFL4)
  an N(4)-{beta-D-GlcNAc-(1->2)-alpha-D-Man-(1->3)-[alpha-D-Man-(1->6)]-beta-D-Man-(1->4)-beta-D-GlcNAc-(1->4)-beta-D-GlcNAc}-L-asparaginyl-[protein] + UDP-N-acetyl-alpha-D-glucosamine = N(4)-{beta-D-GlcNAc-(1->2)-alpha-D-Man-(1->3)-[beta-D-GlcNAc-(1->2)-alpha-D-Man-(1->6)]-beta-D-Man-(1->4)-beta-D-GlcNAc-(1->4)-beta-D-GlcNAc}-L-asparaginyl-[protein] + UDP + H(+) [RHEA:12941]
Member: dolichyldiphosphatase (EC 3.6.1.43). Genes: Dolpp1 (NYCLEU_R04264, A0A7L4CRC3)
  a di-trans,poly-cis-dolichyl diphosphate + H2O = a di-trans,poly-cis-dolichyl phosphate + phosphate + H(+) [RHEA:14385]
Member: xylosylprotein 4-beta-galactosyltransferase (EC 2.4.1.133). Genes: B4galt7 (NYCLEU_R08973, A0A7L4CFM6)
  3-O-(beta-D-xylosyl)-L-seryl-[protein] + UDP-alpha-D-galactose = 3-O-(beta-D-galactosyl-(1->4)-beta-D-xylosyl)-L-seryl-[protein] + UDP + H(+) [RHEA:15297]
Member: N-acetylgalactosaminide beta-1,3-galactosyltransferase (EC 2.4.1.122). Genes: C1galt1 (NYCLEU_R06772, A0A7L4C2J8)
  an N-acetyl-alpha-D-galactosaminyl derivative + UDP-alpha-D-galactose = a beta-D-galactosyl-(1->3)-N-acetyl-alpha-D-galactosaminyl derivative + UDP + H(+) [RHEA:15621]
Member: alpha-1,6-mannosyl-glycoprotein 6-beta-N-acetylglucosaminyltransferase (EC 2.4.1.155). Genes: Mgat5_0 (NYCLEU_R07045, A0A7L4CII5)
  N(4)-{beta-D-GlcNAc-(1->2)-[beta-D-GlcNAc-(1->4)]-alpha-D-Man-(1->3)-[beta-D-GlcNAc-(1->2)-alpha-D-Man-(1->6)]-beta-D-Man-(1->4)-beta-D-GlcNAc-(1->4)-beta-D-GlcNAc}-L-asparaginyl-[protein] + UDP-N-acetyl-alpha-D-glucosamine = N(4)-{beta-D-GlcNAc-(1->2)-[beta-D-GlcNAc-(1->4)]-alpha-D-Man-(1->3)-[beta-D-GlcNAc-(1->2)-[beta-D-GlcNAc-(1->6)]-alpha-D-Man-(1->6)]-beta-D-Man-(1->4)-beta-D-GlcNAc-(1->4)-beta-D-GlcNAc}-L-asparaginyl-[protein] + UDP + H(+) [RHEA:16921]
Member: dolichyl-phosphate-mannose--protein mannosyltransferase (EC 2.4.1.109). Genes: Pomt1 (NYCLEU_R05871, A0A7L4BV33)
  a di-trans,poly-cis-dolichyl beta-D-mannosyl phosphate + L-seryl-[protein] = 3-O-(alpha-D-mannosyl)-L-seryl-[protein] + a di-trans,poly-cis-dolichyl phosphate + H(+) [RHEA:17377]
  a di-trans,poly-cis-dolichyl beta-D-mannosyl phosphate + L-threonyl-[protein] = 3-O-(alpha-D-mannosyl)-L-threonyl-[protein] + a di-trans,poly-cis-dolichyl phosphate + H(+) [RHEA:53396]
Member: N-acetyllactosamine synthase (EC 2.4.1.90). Genes: B4galt4 (NYCLEU_R11722, A0A7L4BPZ7), B4galt2 (NYCLEU_R04499, A0A7L4BQN0), B4galt1 (NYCLEU_R06129, A0A7L4BVL8)
  N-acetyl-D-glucosamine + UDP-alpha-D-galactose = beta-D-galactosyl-(1->4)-N-acetyl-D-glucosamine + UDP + H(+) [RHEA:17745]
Member: dolichyl-phosphate beta-D-mannosyltransferase (EC 2.4.1.83). Genes: Dpm1 (NYCLEU_R13216, A0A7L4C3Y7)
  a di-trans,poly-cis-dolichyl phosphate + GDP-alpha-D-mannose = a di-trans,poly-cis-dolichyl beta-D-mannosyl phosphate + GDP [RHEA:21184]
Member: dolichyl-diphosphooligosaccharide--protein glycotransferase (EC 2.4.99.18). Genes: Stt3b (NYCLEU_R12179, A0A7L4CG72), Stt3a (NYCLEU_R02568, A0A7L4CRL0)
  a di-trans,poly-cis-dolichyl diphosphooligosaccharide + L-asparaginyl-[protein] = N(4)-(oligosaccharide-(1->4)-N-acetyl-beta-D-glucosaminyl-(1->4)-N-acetyl-beta-D-glucosaminyl)-L-asparaginyl-[protein] + a di-trans,poly-cis-dolichyl diphosphate + H(+) [RHEA:22980]
Member: galactosylgalactosylxylosylprotein 3-beta-glucuronosyltransferase (EC 2.4.1.135). Genes: B3gat1_0 (NYCLEU_R01592, A0A7L4BQC8), B3gat2 (NYCLEU_R13239, A0A7L4C0V3), B3gat1_1 (NYCLEU_R00709, A0A7L4C6T4)
  3-O-(beta-D-galactosyl-(1->3)-beta-D-galactosyl-(1->4)-beta-D-xylosyl)-L-seryl-[protein] + UDP-alpha-D-glucuronate = 3-O-(beta-D-GlcA-(1->3)-beta-D-Gal-(1->3)-beta-D-Gal-(1->4)-beta-D-Xyl)-L-seryl-[protein] + UDP + H(+) [RHEA:24168]
Member: GDP-Man:Man2GlcNAc2-PP-dolichol alpha-1,6-mannosyltransferase (EC 2.4.1.257); GDP-Man:Man1GlcNAc2-PP-dolichol alpha-1,3-mannosyltransferase (EC 2.4.1.132). Genes: Alg2 (NYCLEU_R06843, A0A7L4C247)
  an alpha-D-Man-(1->3)-beta-D-Man-(1->4)-beta-D-GlcNAc-(1->4)-alpha-D-GlcNAc-diphospho-di-trans,poly-cis-dolichol + GDP-alpha-D-mannose = an alpha-D-Man-(1->3)-[alpha-D-Man-(1->6)]-beta-D-Man-(1->4)-beta-D-GlcNAc-(1->4)-alpha-D-GlcNAc-diphospho-di-trans,poly-cis-dolichol + GDP + H(+) [RHEA:29519]
  a beta-D-Man-(1->4)-beta-D-GlcNAc-(1->4)-alpha-D-GlcNAc-diphospho-di-trans,poly-cis-dolichol + GDP-alpha-D-mannose = an alpha-D-Man-(1->3)-beta-D-Man-(1->4)-beta-D-GlcNAc-(1->4)-alpha-D-GlcNAc-diphospho-di-trans,poly-cis-dolichol + GDP + H(+) [RHEA:29515]
  a beta-D-Man-(1->4)-beta-D-GlcNAc-(1->4)-alpha-D-GlcNAc-diphospho-di-trans,poly-cis-dolichol + GDP-alpha-D-mannose = an alpha-D-Man-(1->6)-beta-D-Man-(1->4)-beta-D-GlcNAc-(1->4)-alpha-D-GlcNAc-diphospho-di-trans,poly-cis-dolichol + GDP + H(+) [RHEA:79023]
  an alpha-D-Man-(1->6)-beta-D-Man-(1->4)-beta-D-GlcNAc-(1->4)-alpha-D-GlcNAc-diphospho-di-trans,poly-cis-dolichol + GDP-alpha-D-mannose = an alpha-D-Man-(1->3)-[alpha-D-Man-(1->6)]-beta-D-Man-(1->4)-beta-D-GlcNAc-(1->4)-alpha-D-GlcNAc-diphospho-di-trans,poly-cis-dolichol + GDP + H(+) [RHEA:79027]
Member: GDP-Man:Man3GlcNAc2-PP-dolichol alpha-1,2-mannosyltransferase (EC 2.4.1.131). Genes: Alg11 (NYCLEU_R05045, A0A7L4BZ66)
  an alpha-D-Man-(1->3)-[alpha-D-Man-(1->6)]-beta-D-Man-(1->4)-beta-D-GlcNAc-(1->4)-alpha-D-GlcNAc-diphospho-di-trans,poly-cis-dolichol + 2 GDP-alpha-D-mannose = an alpha-D-Man-(1->2)-alpha-D-Man-(1->2)-alpha-D-Man-(1->3)-[alpha-D-Man-(1->6)]-beta-D-Man-(1->4)-beta-D-GlcNAc-(1->4)-alpha-D-GlcNAc-diphospho-di-trans,poly-cis-dolichol + 2 GDP + 2 H(+) [RHEA:29523]
Member: dolichyl-P-Man:Man5GlcNAc2-PP-dolichol alpha-1,3-mannosyltransferase (EC 2.4.1.258). Genes: Alg3 (NYCLEU_R08623, A0A7L4BR62)
  an alpha-D-Man-(1->2)-alpha-D-Man-(1->2)-alpha-D-Man-(1->3)-[alpha-D-Man-(1->6)]-beta-D-Man-(1->4)-beta-D-GlcNAc-(1->4)-alpha-D-GlcNAc-diphospho-di-trans,poly-cis-dolichol + a di-trans,poly-cis-dolichyl beta-D-mannosyl phosphate = an alpha-D-Man-(1->2)-alpha-D-Man-(1->2)-alpha-D-Man-(1->3)-[alpha-D-Man-(1->3)-alpha-D-Man-(1->6)]-beta-D-Man-(1->4)-beta-D-GlcNAc-(1->4)-alpha-D-GlcNAc-diphospho-di-trans,poly-cis-dolichol + a di-trans,poly-cis-dolichyl phosphate + H(+) [RHEA:29527]
Member: dolichyl-P-Man:Man7GlcNAc2-PP-dolichol alpha-1,6-mannosyltransferase (EC 2.4.1.260). Genes: Alg12 (NYCLEU_R02942, A0A7L4C080)
  an alpha-D-Man-(1->2)-alpha-D-Man-(1->2)-alpha-D-Man-(1->3)-[alpha-D-Man-(1->2)-alpha-D-Man-(1->3)-alpha-D-Man-(1->6)]-beta-D-Man-(1->4)-beta-D-GlcNAc-(1->4)-alpha-D-GlcNAc-diphospho-di-trans,poly-cis-dolichol + a di-trans,poly-cis-dolichyl beta-D-mannosyl phosphate = an alpha-D-Man-(1->2)-alpha-D-Man-(1->2)-alpha-D-Man-(1->3)-[alpha-D-Man-(1->2)-alpha-D-Man-(1->3)-[alpha-D-Man-(1->6)]-alpha-D-Man-(1->6)]-beta-D-Man-(1->4)-beta-D-GlcNAc-(1->4)-alpha-D-GlcNAc-diphospho-di-trans,poly-cis-dolichol + a di-trans,poly-cis-dolichyl phosphate + H(+) [RHEA:29535]
Member: dolichyl-P-Glc:Man9GlcNAc2-PP-dolichol alpha-1,3-glucosyltransferase (EC 2.4.1.267). Genes: Alg6 (NYCLEU_R13863, A0A7L4CSD6)
  an alpha-D-Man-(1->2)-alpha-D-Man-(1->2)-alpha-D-Man-(1->3)-[alpha-D-Man-(1->2)-alpha-D-Man-(1->3)-[alpha-D-Man-(1->2)-alpha-D-Man-(1->6)]-alpha-D-Man-(1->6)]-beta-D-Man-(1->4)-beta-D-GlcNAc-(1->4)-alpha-D-GlcNAc-diphospho-di-trans,poly-cis-dolichol + a di-trans,poly-cis-dolichyl beta-D-glucosyl phosphate = an alpha-D-Glc-(1->3)-alpha-D-Man-(1->2)-alpha-D-Man-(1->2)-alpha-D-Man-(1->3)-[alpha-D-Man-(1->2)-alpha-D-Man-(1->3)-[alpha-D-Man-(1->2)-alpha-D-Man-(1->6)]-alpha-D-Man-(1->6)]-beta-D-Man-(1->4)-beta-D-GlcNAc-(1->4)-alpha-D-GlcNAc-diphospho-di-trans,poly-cis-dolichol + a di-trans,poly-cis-dolichyl phosphate + H(+) [RHEA:30635]
Member: glucosylceramide beta-1,4-galactosyltransferase (EC 2.4.1.274). Genes: B4galt5 (NYCLEU_R11892, A0A7L4BVT9), B4galt6 (NYCLEU_R09443, A0A7L4C7E9)
  a beta-D-glucosyl-(1<->1')-N-acylsphing-4-enine + UDP-alpha-D-galactose = a beta-D-Gal-(1->4)-beta-D-Glc-(1<->1)-Cer(d18:1(4E)) + UDP + H(+) [RHEA:31495]
Member: protein O-mannose beta-1,4-N-acetylglucosaminyltransferase (EC 2.4.1.312). Genes: Pomgnt2 (NYCLEU_R02808, A0A7L4CFK3)
  3-O-(alpha-D-mannosyl)-L-threonyl-[protein] + UDP-N-acetyl-alpha-D-glucosamine = 3-O-(N-acetyl-beta-D-glucosaminyl-(1->4)-alpha-D-mannosyl)-L-threonyl-[protein] + UDP + H(+) [RHEA:37663]
Member: polypeptide N-acetylgalactosaminyltransferase (EC 2.4.1.41). Genes: Galnt10 (NYCLEU_R01808, A0A7L4BVM1), Galnt14 (NYCLEU_R10405, A0A7L4BWD4), Galnt16 (NYCLEU_R02358, A0A7L4C879), Galnt7 (NYCLEU_R03809, A0A7L4CK25), Galnt6 (NYCLEU_R03814, A0A7L4CS41)
  L-threonyl-[protein] + UDP-N-acetyl-alpha-D-galactosamine = a 3-O-[N-acetyl-alpha-D-galactosaminyl]-L-threonyl-[protein] + UDP + H(+) [RHEA:52424]
  L-seryl-[protein] + UDP-N-acetyl-alpha-D-galactosamine = a 3-O-[N-acetyl-alpha-D-galactosaminyl]-L-seryl-[protein] + UDP + H(+) [RHEA:23956]
Member: ditrans,polycis-polyprenyl diphosphate synthase [(2E,6E)-farnesyl diphosphate specific] (EC 2.5.1.87). Genes: Nus1 (NYCLEU_R01872, A0A7L4BRU3)
  n isopentenyl diphosphate + (2E,6E)-farnesyl diphosphate = a di-trans,poly-cis-polyprenyl diphosphate + n diphosphate [RHEA:53008]
Member. Genes: Pomgnt1 (NYCLEU_R08692, A0A7L4BTM2)
  3-O-(alpha-D-mannosyl)-L-threonyl-[protein] + UDP-N-acetyl-alpha-D-glucosamine = 3-O-(N-acetyl-beta-D-glucosaminyl-(1->2)-alpha-D-mannosyl)-L-threonyl-[protein] + UDP + H(+) [RHEA:54128]
Member. Genes: Fut7 (NYCLEU_R12550, A0A7L4CFG0)
  an N-acetyl-alpha-neuraminyl-(2->3)-beta-D-galactosyl-(1->4)-N-acetyl-beta-D-glucosaminyl derivative + GDP-beta-L-fucose = an alpha-Neu5Ac-(2->3)-beta-D-Gal-(1->4)-[alpha-L-Fuc-(1->3)]-beta-D-GlcNAc derivative + GDP + H(+) [RHEA:56076]
Member: 4-galactosyl-N-acetylglucosaminide 3-alpha-L-fucosyltransferase (EC 2.4.1.152). Genes: Fut9 (NYCLEU_R14273, A0A7L4CA61)
  an N-acetyl-alpha-neuraminyl-(2->3)-beta-D-galactosyl-(1->4)-N-acetyl-beta-D-glucosaminyl derivative + GDP-beta-L-fucose = an alpha-Neu5Ac-(2->3)-beta-D-Gal-(1->4)-[alpha-L-Fuc-(1->3)]-beta-D-GlcNAc derivative + GDP + H(+) [RHEA:56076]
  a beta-D-galactosyl-(1->4)-N-acetyl-beta-D-glucosaminyl derivative + GDP-beta-L-fucose = a beta-D-galactosyl-(1->4)-[alpha-L-fucosyl-(1->3)]-N-acetyl-beta-D-glucosaminyl derivative + GDP + H(+) [RHEA:14257]
  a neolactoside nLc4Cer + GDP-beta-L-fucose = a neolactoside III(3)-alpha-Fuc-nLc4Cer + GDP + H(+) [RHEA:48376]
  an alpha-Neu5Ac-(2->3)-beta-D-Gal-(1->4)-beta-D-GlcNAc-(1->3)-beta-D-Gal-(1->4)-beta-D-GlcNAc derivative + GDP-beta-L-fucose = an alpha-Neu5Ac-(2->3)-beta-D-Gal-(1->4)-beta-D-GlcNAc-(1->3)-beta-D-Gal-(1->4)-[alpha-L-Fuc-(1->3)]-beta-D-GlcNAc derivative + GDP + H(+) [RHEA:68044]
  beta-D-Gal-(1->4)-beta-D-GlcNAc-(1->3)-beta-D-Gal-(1->4)-D-Glc + GDP-beta-L-fucose = beta-D-Gal-(1->4)-[alpha-L-Fuc-(1->3)]-beta-D-GlcNAc-(1->3)-beta-D-Gal-(1->4)-D-Glc + GDP + H(+) [RHEA:77187]
  an alpha-L-Fuc-(1->2)-beta-D-Gal-(1->4)-beta-D-GlcNAc derivative + GDP-beta-L-fucose = an alpha-L-Fuc-(1->2)-beta-D-Gal-(1->4)-[alpha-L-Fuc-(1->3)]-beta-D-GlcNAc derivative + GDP + H(+) [RHEA:77191]
  alpha-N-glycoloylneuraminosyl-(2->3)-beta-D-galactosyl-(1->4)-N-acetyl-beta-D-glucosaminyl-(1->3)-beta-D-galactosyl-(1->4)-N-acetyl-beta-D-glucosaminyl-(1->3)-beta-D-galactosyl-(1->4)-beta-D-glucosyl-(1<->1')-ceramide + GDP-beta-L-fucose = alpha-N-glycoloylneuraminosyl-(2->3)-beta-D-galactosyl-(1->4)-N-acetyl-beta-D-glucosaminyl-(1->3)-beta-D-galactosyl-(1->4)-[alpha-L-fucosyl-(1->3)]-N-acetyl-beta-D-glucosaminyl-(1->3)-beta-D-galactosyl-(1->4)-beta-D-glucosyl-(1<->1')-ceramide + GDP + H(+) [RHEA:48388]
  alpha-D-galactosyl-(1->3)-beta-D-galactosyl-(1->4)-N-acetyl-beta-D-glucosaminyl-(1->3)-beta-D-galactosyl-(1->4)-beta-D-glucosyl-(1<->1')-ceramide + GDP-beta-L-fucose = a neolactoside IV(3)-alpha-Gal,III(3)-alpha-Fuc-nLc4Cer + GDP + H(+) [RHEA:48380]
Member: 4-galactosyl-N-acetylglucosaminide 3-alpha-L-fucosyltransferase (EC 2.4.1.152); 3-galactosyl-N-acetylglucosaminide 4-alpha-L-fucosyltransferase (EC 2.4.1.65). Genes: Fut3 (NYCLEU_R04336, A0A7L4CMB0)
  an N-acetyl-alpha-neuraminyl-(2->3)-beta-D-galactosyl-(1->4)-N-acetyl-beta-D-glucosaminyl derivative + GDP-beta-L-fucose = an alpha-Neu5Ac-(2->3)-beta-D-Gal-(1->4)-[alpha-L-Fuc-(1->3)]-beta-D-GlcNAc derivative + GDP + H(+) [RHEA:56076]
  a beta-D-galactosyl-(1->4)-N-acetyl-beta-D-glucosaminyl derivative + GDP-beta-L-fucose = a beta-D-galactosyl-(1->4)-[alpha-L-fucosyl-(1->3)]-N-acetyl-beta-D-glucosaminyl derivative + GDP + H(+) [RHEA:14257]
  an alpha-Neu5Ac-(2->3)-beta-D-Gal-(1->4)-beta-D-GlcNAc-(1->3)-beta-D-Gal-(1->4)-[alpha-L-Fuc-(1->3)]-beta-D-GlcNAc derivative + GDP-beta-L-fucose = an alpha-Neu5Ac-(2->3)-beta-D-Gal-(1->4)-[alpha-L-Fuc-(1->3)]-beta-D-GlcNAc-(1->3)-beta-D-Gal-(1->4)-[alpha-L-Fuc-(1->3)]-beta-D-GlcNAc derivative + GDP + H(+) [RHEA:52864]
  beta-D-galactosyl-(1->4)-N-acetyl-D-glucosamine + GDP-beta-L-fucose = beta-D-galactosyl-(1->4)-[alpha-L-fucosyl-(1->3)]-N-acetyl-D-glucosamine + GDP + H(+) [RHEA:62824]
  a beta-D-galactosyl-(1->3)-N-acetyl-beta-D-glucosaminyl derivative + GDP-beta-L-fucose = a beta-D-galactosyl-(1->3)-[alpha-L-fucosyl-(1->4)]-N-acetyl-beta-D-glucosaminyl derivative + GDP + H(+) [RHEA:23628]
  an alpha-Neu5Ac-(2->3)-beta-D-Gal-(1->3)-D-GlcNAc derivative + GDP-beta-L-fucose = an alpha-Neu5Ac-(2->3)-beta-D-Gal-(1->3)-[alpha-L-Fuc-(1->4)]-beta-D-GlcNAc derivative + GDP + H(+) [RHEA:62904]
Member: 4-galactosyl-N-acetylglucosaminide 3-alpha-L-fucosyltransferase (EC 2.4.1.152). Genes: Fut4 (NYCLEU_R06755, A0A7L4CJ66)
  an N-acetyl-alpha-neuraminyl-(2->3)-beta-D-galactosyl-(1->4)-N-acetyl-beta-D-glucosaminyl derivative + GDP-beta-L-fucose = an alpha-Neu5Ac-(2->3)-beta-D-Gal-(1->4)-[alpha-L-Fuc-(1->3)]-beta-D-GlcNAc derivative + GDP + H(+) [RHEA:56076]
  a beta-D-galactosyl-(1->4)-N-acetyl-beta-D-glucosaminyl derivative + GDP-beta-L-fucose = a beta-D-galactosyl-(1->4)-[alpha-L-fucosyl-(1->3)]-N-acetyl-beta-D-glucosaminyl derivative + GDP + H(+) [RHEA:14257]
  an alpha-Neu5Ac-(2->3)-beta-D-Gal-(1->4)-beta-D-GlcNAc-(1->3)-beta-D-Gal-(1->4)-beta-D-GlcNAc derivative + GDP-beta-L-fucose = an alpha-Neu5Ac-(2->3)-beta-D-Gal-(1->4)-beta-D-GlcNAc-(1->3)-beta-D-Gal-(1->4)-[alpha-L-Fuc-(1->3)]-beta-D-GlcNAc derivative + GDP + H(+) [RHEA:68044]
  an alpha-Neu5Ac-(2->3)-beta-D-Gal-(1->4)-beta-D-GlcNAc6S derivative + GDP-beta-L-fucose = an alpha-Neu5Ac-(2->3)-beta-D-Gal-(1->4)-[alpha-L-Fuc-(1->3)]-beta-D-GlcNAc6S derivative + GDP + H(+) [RHEA:62004]
Member: peptide-O-fucosyltransferase (EC 2.4.1.221). Genes: Pofut1 (NYCLEU_R05799, A0A7L4BYQ1)
  L-seryl-[protein] + GDP-beta-L-fucose = 3-O-(alpha-L-fucosyl)-L-seryl-[protein] + GDP + H(+) [RHEA:63644]
  L-threonyl-[protein] + GDP-beta-L-fucose = 3-O-(alpha-L-fucosyl)-L-threonyl-[protein] + GDP + H(+) [RHEA:70491]
Member: peptide-O-fucosyltransferase (EC 2.4.1.221). Genes: Fut11 (NYCLEU_R12961, A0A7L4C8N1), Fut10 (NYCLEU_R11149, A0A7L4CHR2)
  L-threonyl-[protein] + GDP-beta-L-fucose = 3-O-(alpha-L-fucosyl)-L-threonyl-[protein] + GDP + H(+) [RHEA:70491]
  L-seryl-[protein] + GDP-beta-L-fucose = 3-O-(alpha-L-fucosyl)-L-seryl-[protein] + GDP + H(+) [RHEA:63644]
Member: polyprenal reductase (EC 1.3.1.94); 3-oxo-5alpha-steroid 4-dehydrogenase (NADP(+)) (EC 1.3.1.22). Genes: Srd5a3 (NYCLEU_R03385, A0A7L4BTU6)
  a di-trans,poly-cis-dolichal + NADP(+) = a di-trans,poly-cis-polyprenal + NADPH + H(+) [RHEA:80727]
  a 3-oxo-5alpha-steroid + NADP(+) = a 3-oxo-Delta(4)-steroid + NADPH + H(+) [RHEA:54384]
  androst-4-ene-3,17-dione + NADPH + H(+) = 5alpha-androstan-3,17-dione + NADP(+) [RHEA:50816]
  17beta-hydroxy-5alpha-androstan-3-one + NADP(+) = testosterone + NADPH + H(+) [RHEA:50820]
Other members. Genes: B4galt3 (NYCLEU_R01591, A0A7L4BQ24), Galnt9 (NYCLEU_R09538, A0A7L4BQG6), Magt1 (NYCLEU_R06481, A0A7L4BVN5), Rpn2 (NYCLEU_R04479, A0A7L4BYW5), Ostc (NYCLEU_R08098, A0A7L4C0V8), Ddost (NYCLEU_R03137, A0A7L4C1Q0), Ext1 (NYCLEU_R06980, A0A7L4C2K9), Galnt1 (NYCLEU_R10684, A0A7L4C2U8), Ext1c (NYCLEU_R00200, A0A7L4C2W3), Rpn1 (NYCLEU_R00894, A0A7L4C437), Tmtc4 (NYCLEU_R06724, A0A7L4C6J6), Ogt (NYCLEU_R04605, A0A7L4C935), Galnt4 (NYCLEU_R14148, A0A7L4CMW9), Dad1 (NYCLEU_R08510, A0A7L4CQ71), Dpm2 (NYCLEU_R12481, A0A7L4CRH6), Alg9 (NYCLEU_R13830, A0A7L4CSC9), Alg8 (NYCLEU_R03983, A0A7L4CT39)
